Organism: Rattus norvegicus (translated from human by orthology)
Modification: phosphorylation
Evidence: text mining, prediction, high-throughput screens or automatic expansion of pathway diagrams; not curated as such by hand; the effect may be indirect

Proteins and sites reported downstream:
1. Chek1: Ser345 [REACH; PMID 22869869]
2. Mtor: Ser2448 [REACH; PMID 31978326]
3. [this protein]: Ser9 [REACH; PMID 33495197]; Ser514 [REACH; PMID 19351837]
4. Rb1: Ser803 [REACH; PMID 21490307]
5. Yap1: Ser112 [REACH, Sparser; PMID 25026211, 25893302, 32878980, 34373568]; Ser127 [REACH, Sparser; PMID 25026211, 25893302, 32878980, 34373568]

Upstream protein: Nf2